7,8-dihydroneopterin triphosphate biosynthesis in Rhodococcus wratislaviensis

Class: Cofactor biosynthesis. Proteins placed by automatic annotation (unreviewed entries).

Sub-pathway: 7,8-dihydroneopterin triphosphate from GTP
Step 1 of 1: GTP cyclohydrolase I (EC 3.5.4.16). Genes: folE (Rhow_000608, A0A402C2H5), folE (Rhow_002836, A0A402C6U7)
  GTP + H2O = 7,8-dihydroneopterin 3'-triphosphate + formate + H(+) [RHEA:17473]
